Urate degradation in Nonomuraea deserti

Class: Purine metabolism. Proteins placed by automatic annotation (unreviewed entries).

Sub-pathway: (S)-allantoin from urate
Step 1 of 3: factor independent urate hydroxylase (EC 1.7.3.3). Genes: pucL (E1292_47885, A0A4R4U9V3)
  urate + O2 + H2O = 5-hydroxyisourate + H2O2 [RHEA:21368]
